CRISPR-Cas system in Parashewanella tropica MEBiC05444

Genome GCF_004358445.1 (Gammaproteobacteria); 4 of 46 orthologous groups present.

- Csa3, CRISPR-associated protein Csa3, CARF domain (COG3415): E2H97_RS01360 (WP_133405459.1, 413 aa), E2H97_RS06940 (WP_133406468.1, 413 aa), E2H97_RS18435 (WP_133408470.1, 413 aa)
- Cas5f, CRISPR-Cas system type I-F effector complex subunit Cas5f/Csy2,  RAMP superfamily (COG5933): E2H97_RS15970 (WP_133408059.1, 683 aa)
- Cas6f, CRISPR-Cas system endoribonuclease Cas6f/Csy4, RAMP superfamily (COG5935): E2H97_RS15960 (WP_133408057.1, 202 aa)
- Cas7f, CRISPR-Cas system type I-F effector complex subunit Cas7f/Csy3,  RAMP superfamily (COG5936): E2H97_RS15965 (WP_170308331.1, 348 aa)
Not found in this genome: Cas3 (COG1203), Csm5 (COG1332), Cmr4 (COG1336), Csm3 (COG1337), Cas2 (COG1343), Cas10 (COG1353), Cmr1 (COG1367), Csm2 (COG1421), Cas4 (COG1468), Csx1 (COG1517), Cas1 (COG1518), Csm4 (COG1567), Cas6 (COG1583), Cmr6 (COG1604), Cas5 (COG1688), Cmr3 (COG1769), Cas7 (COG1857), Cas3 (COG2254), Cmr5 (COG3337), Cas9 (COG3513), Cas7 (COG3649), Csm6 (COG4006), Cas4 (COG4343), Cas6a (COG5551), Cas10d (COG5930), Cas12a (COG5931), Cas3f (COG5932), Cas6e (COG5934), Cas8a4 (COG5937), Cas8b1 (COG5938), Cas8b2 (COG5939), Cas8b3 (COG5940), Cas8c (COG5941), Cas8e (COG5942), Cas8f (COG5943), Cas8g1 (COG5944), Csb1gr7 (COG5945), Csb5gr5 (COG5946), Csc1gr5 (COG5947), Csc2gr7 (COG5948), Cse2gr11 (COG5949), Csx10gr5 (COG5950)
